AGORA2 Rodentibacter pneumotropicus DSM 21403: Glycerophospholipid metabolism (part 2 of 2)
Organism: Rodentibacter pneumotropicus DSM 21403
181 reactions and 24 genes.

- Glycerol 3-phosphate + proton + fa1coa,Iso-C14:0 CoA Isotetradecanoyl-CoA -> 1-isotetradecanoyl-sn-glycerol 3-phosphate (12-methyl-tridecanoyl, iso-C14) + Coenzyme A in the cytosol. isotetradecanoyl-glycerol-3-phosphate O-acyltransferase (EC 2.3.1.15), encoded by A3GE_RS0101075 or (A3GE_RS0101010 and A3GE_RS0101270).
- 1-isotetradecanoyl-sn-glycerol 3-phosphate (12-methyl-tridecanoyl, iso-C14) + fa1coa,Iso-C14:0 CoA Isotetradecanoyl-CoA -> Coenzyme A + proton + 1,2-diisotetradecanoyl-sn-glycerol 3-phosphate (12-methyl-tridecanoyl, iso-C14) in the cytosol. isotetradecanoyl-1-acylglycerol-3-phosphate O-acyltransferase (EC 2.3.1.51), encoded by A3GE_RS0109005.
- CTP + proton + 1,2-diisotetradecanoyl-sn-glycerol 3-phosphate (12-methyl-tridecanoyl, iso-C14) -> CDP-1,2-diisotetradecanoylglycerol (12-methyl-tridecanoyl, iso-C14) + Diphosphate in the cytosol. isotetradecanoyl-phosphatidate cytidylyltransferase (EC 2.7.7.41), encoded by A3GE_RS0106800.
- CDP-1,2-diisotetradecanoylglycerol (12-methyl-tridecanoyl, iso-C14) + Glycerol 3-phosphate -> CMP + proton + Phosphatidylglycerophosphate (12-methyltridecanoyl, iso-C14) in the cytosol. isotetradecanoyl-CDPdiacylglycerolsn-glycerol-3-phosphate 3-phosphatidyltransferase (EC 2.7.8.5), encoded by A3GE_RS0102850.
- Water + Phosphatidylglycerophosphate (12-methyltridecanoyl, iso-C14) -> Phosphatidylglycerol (12-methyltridecanoyl, iso-C14) + hydrogenphosphate in the cytosol. isotetradecanoyl-Phosphatidylglycerophosphate phosphohydrolase (EC 3.1.3.27), encoded by A3GE_RS0102065 or A3GE_RS0103720.
- CDP-1,2-diisotetradecanoylglycerol (12-methyl-tridecanoyl, iso-C14) + L-serine -> CMP + proton + Phosphatidylserine (12-methyl-tridecanoyl, iso-C14) in the cytosol. isotetradecanoyl-CDPdiacylglycerol-serine O-phosphatidyltransferase (EC 2.7.8.8), encoded by A3GE_RS0101425.
- proton + Phosphatidylserine (12-methyl-tridecanoyl, iso-C14) -> Carbon dioxide + Phosphatidylethanolamine (12-methyl-tridecanoyl, iso-C14) in the cytosol. isotetradecanoyl-phosphatidylserine decarboxylase (EC 4.1.1.65), encoded by A3GE_RS0106540.
- Glycerol 3-phosphate + proton + fa3coa,Iso-C15:0 CoA Isopentadecanoyl-CoA -> 1-isopentadecanoyl-sn-glycerol 3-phosphate (13-methyl-tetradecanoyl, iso-C15) + Coenzyme A in the cytosol. isopentadecanoyl-glycerol-3-phosphate O-acyltransferase (EC 2.3.1.15), encoded by A3GE_RS0101075 or (A3GE_RS0101270 and A3GE_RS0101010).
- 1-isopentadecanoyl-sn-glycerol 3-phosphate (13-methyl-tetradecanoyl, iso-C15) + fa3coa,Iso-C15:0 CoA Isopentadecanoyl-CoA -> Coenzyme A + proton + 1,2-diisopentadecanoyl-sn-glycerol 3-phosphate (13-methyl-tetradecanoyl, iso-C15) in the cytosol. isopentadecanoyl-1-acylglycerol-3-phosphate O-acyltransferase (EC 2.3.1.51), encoded by A3GE_RS0109005.
- CTP + proton + 1,2-diisopentadecanoyl-sn-glycerol 3-phosphate (13-methyl-tetradecanoyl, iso-C15) -> CDP-1,2-diisopentadecanoylglycerol (13-methyl-tetradecanoyl, iso-C15) + Diphosphate in the cytosol. isopentadecanoyl-phosphatidate cytidylyltransferase (EC 2.7.7.41), encoded by A3GE_RS0106800.
- CDP-1,2-diisopentadecanoylglycerol (13-methyl-tetradecanoyl, iso-C15) + Glycerol 3-phosphate -> CMP + proton + Phosphatidylglycerophosphate (13-methyltetradecanoyl, iso-C15) in the cytosol. isopentadecanoyl-CDPdiacylglycerolsn-glycerol-3-phosphate 3-phosphatidyltransferase (EC 2.7.8.5), encoded by A3GE_RS0102850.
- Water + Phosphatidylglycerophosphate (13-methyltetradecanoyl, iso-C15) -> Phosphatidylglycerol (13-methyltetradecanoyl, iso-C15) + hydrogenphosphate in the cytosol. isopentadecanoyl-Phosphatidylglycerophosphate phosphohydrolase (EC 3.1.3.27), encoded by A3GE_RS0102065 or A3GE_RS0103720.
- CDP-1,2-diisopentadecanoylglycerol (13-methyl-tetradecanoyl, iso-C15) + L-serine -> CMP + proton + Phosphatidylserine (13-methyl-tetradecanoyl, iso-C15) in the cytosol. isopentadecanoyl-CDPdiacylglycerol-serine O-phosphatidyltransferase (EC 2.7.8.8), encoded by A3GE_RS0101425.
- proton + Phosphatidylserine (13-methyl-tetradecanoyl, iso-C15) -> Carbon dioxide + Phosphatidylethanolamine (13-methyl-tetradecanoyl, iso-C15) in the cytosol. isopentadecanoyl-phosphatidylserine decarboxylase (EC 4.1.1.65), encoded by A3GE_RS0106540.
- Glycerol 3-phosphate + proton + fa6coa,Iso-C16:0 CoA Isohexadecanoyl-CoA -> 1-isohexadecanoyl-sn-glycerol 3-phosphate (14-methyl-pentadecanoyl, iso-C16) + Coenzyme A in the cytosol. isohexadecanoyl-glycerol-3-phosphate O-acyltransferase (EC 2.3.1.15), encoded by A3GE_RS0101075 or (A3GE_RS0101270 and A3GE_RS0101010).
- 1-isohexadecanoyl-sn-glycerol 3-phosphate (14-methyl-pentadecanoyl, iso-C16) + fa6coa,Iso-C16:0 CoA Isohexadecanoyl-CoA -> Coenzyme A + proton + 1,2-diisohexadecanoyl-sn-glycerol 3-phosphate (14-methyl-pentadecanoyl, iso-C16) in the cytosol. isohexadecanoyl-1-acylglycerol-3-phosphate O-acyltransferase (EC 2.3.1.51), encoded by A3GE_RS0109005.
- CTP + proton + 1,2-diisohexadecanoyl-sn-glycerol 3-phosphate (14-methyl-pentadecanoyl, iso-C16) -> CDP-1,2-diisohexadecanoylglycerol (14-methyl-pentadecanoyl, iso-C16) + Diphosphate in the cytosol. isohexadecanoyl-phosphatidate cytidylyltransferase (EC 2.7.7.41), encoded by A3GE_RS0106800.
- CDP-1,2-diisohexadecanoylglycerol (14-methyl-pentadecanoyl, iso-C16) + Glycerol 3-phosphate -> CMP + proton + Phosphatidylglycerophosphate (14-methylpentadecanoyl, iso-C16) in the cytosol. isohexadecanoyl-CDPdiacylglycerolsn-glycerol-3-phosphate 3-phosphatidyltransferase (EC 2.7.8.5), encoded by A3GE_RS0102850.
- Water + Phosphatidylglycerophosphate (14-methylpentadecanoyl, iso-C16) -> Phosphatidylglycerol (14-methylpentadecanoyl, iso-C16) + hydrogenphosphate in the cytosol. isohexadecanoyl-Phosphatidylglycerophosphate phosphohydrolase (EC 3.1.3.27), encoded by A3GE_RS0102065 or A3GE_RS0103720.
- CDP-1,2-diisohexadecanoylglycerol (14-methyl-pentadecanoyl, iso-C16) + L-serine -> CMP + proton + Phosphatidylserine (14-methyl-pentadecanoyl, iso-C16) in the cytosol. isohexadecanoyl-CDPdiacylglycerol-serine O-phosphatidyltransferase (EC 2.7.8.8), encoded by A3GE_RS0101425.
- proton + Phosphatidylserine (14-methyl-pentadecanoyl, iso-C16) -> Carbon dioxide + Phosphatidylethanolamine (14-methyl-pentadecanoyl, iso-C16) in the cytosol. isohexadecanoyl-phosphatidylserine decarboxylase (EC 4.1.1.65), encoded by A3GE_RS0106540.
- Glycerol 3-phosphate + fa11coa, Iso-C17:0 CoA Isoheptadecanoyl-CoA -> 1-isoheptadecanoyl-sn-glycerol 3-phosphate (15-methyl-hexadecanoyl, iso-C17) + Coenzyme A in the cytosol. isoheptadecanoyl-glycerol-3-phosphate O-acyltransferase (EC 2.3.1.15), encoded by A3GE_RS0101075 or (A3GE_RS0101010 and A3GE_RS0101270).
- 1-isoheptadecanoyl-sn-glycerol 3-phosphate (15-methyl-hexadecanoyl, iso-C17) + fa11coa, Iso-C17:0 CoA Isoheptadecanoyl-CoA -> Coenzyme A + 1,2-diisoheptadecanoyl-sn-glycerol 3-phosphate (15-methyl-hexadecanoyl, iso-C17) in the cytosol. isoheptadecanoyl-1-acylglycerol-3-phosphate O-acyltransferase (EC 2.3.1.51), encoded by A3GE_RS0109005.
- CTP + proton + 1,2-diisoheptadecanoyl-sn-glycerol 3-phosphate (15-methyl-hexadecanoyl, iso-C17) -> CDP-1,2-diisoheptadecanoylglycerol (15-methyl-hexadecanoyl, iso-C17) + Diphosphate in the cytosol. isoheptadecanoyl-phosphatidate cytidylyltransferase (EC 2.7.7.41), encoded by A3GE_RS0106800.
- CDP-1,2-diisoheptadecanoylglycerol (15-methyl-hexadecanoyl, iso-C17) + Glycerol 3-phosphate -> CMP + proton + Phosphatidylglycerophosphate (15-methyl-hexadecanoyl, iso-C17) in the cytosol. isoheptadecanoyl-CDPdiacylglycerolsn-glycerol-3-phosphate 3-phosphatidyltransferase (EC 2.7.8.5), encoded by A3GE_RS0102850.
- Water + Phosphatidylglycerophosphate (15-methyl-hexadecanoyl, iso-C17) -> Phosphatidylglycerol (15-methyl-hexadecanoyl, iso-C17) + hydrogenphosphate in the cytosol. isoheptadecanoyl-Phosphatidylglycerophosphate phosphohydrolase (EC 3.1.3.27), encoded by A3GE_RS0102065 or A3GE_RS0103720.
- CDP-1,2-diisoheptadecanoylglycerol (15-methyl-hexadecanoyl, iso-C17) + L-serine -> CMP + proton + Phosphatidylserine (15-methyl-hexadecanoyl, iso-C17) in the cytosol. isoheptadecanoyl-CDPdiacylglycerol-serine O-phosphatidyltransferase (EC 2.7.8.8), encoded by A3GE_RS0101425.
- proton + Phosphatidylserine (15-methyl-hexadecanoyl, iso-C17) -> Carbon dioxide + Phosphatidylethanolamine (15-methyl-hexadecanoyl, iso-C17) in the cytosol. isoheptadecanoyl-phosphatidylserine decarboxylase (EC 4.1.1.65), encoded by A3GE_RS0106540.
- Glycerol 3-phosphate + Nicotinamide adenine dinucleotide <-> Dihydroxyacetone phosphate + proton + Nicotinamide adenine dinucleotide - reduced in the cytosol. Glycerol-3-Phosphate Dehydrogenase (NAD) (EC 1.1.1.94), encoded by A3GE_RS0104870.
- Dihydroxyacetone phosphate + Water -> glycerone + hydrogenphosphate in the cytosol. Alkaline Phosphatase (EC 3.1.3.1), encoded by A3GE_RS11580 or A3GE_RS0104860 or A3GE_RS0104970.
- Glycerol 3-phosphate + Nicotinamide adenine dinucleotide phosphate -> Dihydroxyacetone phosphate + proton + Nicotinamide adenine dinucleotide phosphate - reduced in the cytosol. glycerol-3-phosphate dehydrogenase (NADP) (EC 1.1.1.94), encoded by A3GE_RS0104870.
- Glycerol 3-phosphate + Ubiquinone-8 -> Dihydroxyacetone phosphate + Ubiquinol-8 in the cytosol. glycerol-3-phosphate dehydrogenase (ubiquinone-8) (EC 1.1.99.5), encoded by A3GE_RS0109245 and A3GE_RS0109240.
- Glycerol 3-phosphate + Menaquinone 8 -> Dihydroxyacetone phosphate + Menaquinol 8 in the cytosol. glycerol-3-phosphate dehydrogenase (menaquinone-8) (EC 1.1.99.5), encoded by A3GE_RS0109240 and A3GE_RS0109245.
- 2-Demethylmenaquinone 8 + Glycerol 3-phosphate -> 2-Demethylmenaquinol 8 + Dihydroxyacetone phosphate in the cytosol. glycerol-3-phosphate dehydrogenase (demethylmenaquinone-8) (EC 1.1.99.5), encoded by A3GE_RS0109245 and A3GE_RS0109240.
- Flavin adenine dinucleotide oxidized + Glycerol 3-phosphate -> Dihydroxyacetone phosphate + Flavin adenine dinucleotide reduced in the cytosol. glycerol 3 phosphate dehydrogenase FAD irreversible, encoded by A3GE_RS0109240 or A3GE_RS0109245.
- CDP-1,2-ditetradecanoylglycerol + L-serine -> CMP + proton + phosphatidylserine (ditetradecanoyl, n-C14:0) in the cytosol. Phosphatidylserine syntase (n-C14:0) (EC 2.7.8.8), encoded by A3GE_RS0101425.
- proton + phosphatidylserine (ditetradecanoyl, n-C14:0) -> Carbon dioxide + phosphatidylethanolamine (ditetradecanoyl, n-C14:0) in the cytosol. Phosphatidylserine decarboxylase (n-C14:0) (EC 4.1.1.65), encoded by A3GE_RS0106540.
- 1,2-Diacyl-sn-glycerol (didodecanoyl, n-C12:0) + ATP -> ADP + proton + 1,2-didodecanoyl-sn-glycerol 3-phosphate in the cytosol. diacylglycerol kinase (n-C12:0) (EC 2.7.1.107), encoded by A3GE_RS0105440.
- 1,2-Diacyl-sn-glycerol (ditetradecanoyl, n-C14:0) + ATP -> ADP + proton + 1,2-ditetradecanoyl-sn-glycerol 3-phosphate in the cytosol. diacylglycerol kinase (n-C14:0) (EC 2.7.1.107), encoded by A3GE_RS0105440.
- 1,2-Diacyl-sn-glycerol (ditetradec-7-enoyl, n-C14:1) + ATP -> ADP + proton + 1,2-ditetradec-7-enoyl-sn-glycerol 3-phosphate in the cytosol. diacylglycerol kinase (n-C14:1) (EC 2.7.1.107), encoded by A3GE_RS0105440.
- 1,2-Diacyl-sn-glycerol (dihexadecanoyl, n-C16:0) + ATP -> ADP + proton + 1,2-dihexadecanoyl-sn-glycerol 3-phosphate in the cytosol. diacylglycerol kinase (n-C16:0) (EC 2.7.1.107), encoded by A3GE_RS0105440.
- 1,2-Diacyl-sn-glycerol (dihexadec-9-enoyl, n-C16:1) + ATP -> ADP + proton + 1,2-dihexadec-9-enoyl-sn-glycerol 3-phosphate in the cytosol. diacylglycerol kinase (n-C16:1) (EC 2.7.1.107), encoded by A3GE_RS0105440.
- 1,2-Diacyl-sn-glycerol (dioctadecanoyl, n-C18:0) + ATP -> ADP + proton + 1,2-dioctadecanoyl-sn-glycerol 3-phosphate in the cytosol. diacylglycerol kinase (n-C18:0) (EC 2.7.1.107), encoded by A3GE_RS0105440.
- 1,2-Diacyl-sn-glycerol (dioctadec-11-enoyl, n-C18:1) + ATP -> ADP + proton + 1,2-dioctadec-11-enoyl-sn-glycerol 3-phosphate in the cytosol. diacylglycerol kinase (n-C18:1) (EC 2.7.1.107), encoded by A3GE_RS0105440.
- sn-Glycero-3-phosphocholine + Water -> Choline + Glycerol 3-phosphate + proton in the cytosol. Glycerophosphodiester Phosphodiesterase (Glycerophosphocholine) (EC 3.1.4.2, 3.1.4.46), encoded by A3GE_RS0105585 or A3GE_RS0109255.
- 1,2-Dianteisoheptadecanoyl-sn-glycerol + ATP -> ADP + proton + 1,2-dianteisoheptadecanoyl-sn-glycerol 3-phosphate (14-methyl-hexadecanoyl, anteiso-C17) in the cytosol. anteisoheptadecanoyl-Diacylglycerol kinase (EC 2.7.1.107), encoded by A3GE_RS0105440.
- 1,2-Dianteisopentadecanoyl-sn-glycerol + ATP -> ADP + proton + 1,2-dianteisopentadecanoyl-sn-glycerol 3-phosphate (12-methyl-tetradecanoyl, anteiso-C15) in the cytosol. anteisopentadecanoyl-Diacylglycerol kinase (EC 2.7.1.107), encoded by A3GE_RS0105440.
- 1,2-Diisoheptadecanoyl-sn-glycerol + ATP -> ADP + proton + 1,2-diisoheptadecanoyl-sn-glycerol 3-phosphate (15-methyl-hexadecanoyl, iso-C17) in the cytosol. isoheptadecanoyl-Diacylglycerol kinase (EC 2.7.1.107), encoded by A3GE_RS0105440.
- 1,2-Diisohexadecanoyl-sn-glycerol + ATP -> ADP + proton + 1,2-diisohexadecanoyl-sn-glycerol 3-phosphate (14-methyl-pentadecanoyl, iso-C16) in the cytosol. isohexadecanoyl-Diacylglycerol kinase (EC 2.7.1.107), encoded by A3GE_RS0105440.
- 1,2-Diisopentadecanoyl-sn-glycerol + ATP -> ADP + proton + 1,2-diisopentadecanoyl-sn-glycerol 3-phosphate (13-methyl-tetradecanoyl, iso-C15) in the cytosol. isopentadecanoyl-Diacylglycerol kinase (EC 2.7.1.107), encoded by A3GE_RS0105440.
- 1,2-Diisotetradecanoyl-sn-glycerol + ATP -> ADP + proton + 1,2-diisotetradecanoyl-sn-glycerol 3-phosphate (12-methyl-tridecanoyl, iso-C14) in the cytosol. isotetradecanoyl-Diacylglycerol kinase (EC 2.7.1.107), encoded by A3GE_RS0105440.
- 1-Acyl-sn-glycero-3-phosphoethanolamine (n-C12:0) + Water -> laurate + sn-Glycero-3-phosphoethanolamine + proton in the cytosol. Lysophospholipase L1 (2-acylglycerophosphoethanolamine, n-C12:0) (EC 3.1.1.5), encoded by A3GE_RS0109050.
- sn-Glycero-3-phosphoethanolamine + Water -> Ethanolamine + Glycerol 3-phosphate + proton in the cytosol. Glycerophosphodiester phosphodiesterase (Glycerophosphoethanolamine) (EC 3.1.4.46), encoded by A3GE_RS0105585 or A3GE_RS0109255.
- 1-Acyl-sn-glycero-3-phosphoethanolamine (n-C14:0) + Water -> sn-Glycero-3-phosphoethanolamine + proton + tetradecanoate (n-C14:0) in the cytosol. Lysophospholipase L1 (2-acylglycerophosphoethanolamine, n-C14:0) (EC 3.1.1.5), encoded by A3GE_RS0109050.
- 1-Acyl-sn-glycero-3-phosphoethanolamine (n-C14:1) + Water -> sn-Glycero-3-phosphoethanolamine + proton + tetradecenoate (n-C14:1) in the cytosol. Lysophospholipase L1 (2-acylglycerophosphoethanolamine, n-C14:1) (EC 3.1.1.5), encoded by A3GE_RS0109050.
- 1-Acyl-sn-glycero-3-phosphoethanolamine (n-C16:0) + Water -> sn-Glycero-3-phosphoethanolamine + proton + Hexadecanoate (n-C16:0) in the cytosol. Lysophospholipase L1 (2-acylglycerophosphoethanolamine, n-C16:0) (EC 3.1.1.5), encoded by A3GE_RS0109050.
- 1-Acyl-sn-glycero-3-phosphoethanolamine (n-C16:1) + Water -> sn-Glycero-3-phosphoethanolamine + proton + Hexadecenoate (n-C16:1) in the cytosol. Lysophospholipase L1 (2-acylglycerophosphoethanolamine, n-C16:1) (EC 3.1.1.5), encoded by A3GE_RS0109050.
- 1-Acyl-sn-glycero-3-phosphoethanolamine (n-C18:0) + Water -> sn-Glycero-3-phosphoethanolamine + proton + octadecanoate (n-C18:0) in the cytosol. Lysophospholipase L1 (2-acylglycerophosphoethanolamine, n-C18:0) (EC 3.1.1.5), encoded by A3GE_RS0109050.
- 1-Acyl-sn-glycero-3-phosphoethanolamine (n-C18:1) + Water -> sn-Glycero-3-phosphoethanolamine + proton + octadecenoate (n-C18:1) in the cytosol. Lysophospholipase L1 (2-acylglycerophosphoethanolamine, n-C18:1) (EC 3.1.1.5), encoded by A3GE_RS0109050.
- 1-Acyl-sn-glycero-3-phosphoglycerol (n-C12:0) + Water -> laurate + Glycerophosphoglycerol + proton in the cytosol. Lysophospholipase L1 (2-acylglycerophosphoglycerol, n-C12:0) (EC 3.1.1.5), encoded by A3GE_RS0109050.
- Glycerophosphoglycerol + Water -> Glycerol 3-phosphate + Glycerol + proton in the cytosol. Glycerophosphodiester phosphodiesterase (Glycerophosphoglycerol) (EC 3.1.4.46), encoded by A3GE_RS0105585 or A3GE_RS0109255.
- 1-Acyl-sn-glycero-3-phosphoglycerol (n-C14:0) + Water -> Glycerophosphoglycerol + proton + tetradecanoate (n-C14:0) in the cytosol. Lysophospholipase L1 (2-acylglycerophosphoglycerol, n-C14:0) (EC 3.1.1.5), encoded by A3GE_RS0109050.
- 1-Acyl-sn-glycero-3-phosphoglycerol (n-C14:1) + Water -> Glycerophosphoglycerol + proton + tetradecenoate (n-C14:1) in the cytosol. Lysophospholipase L1 (2-acylglycerophosphoglycerol, n-C14:1) (EC 3.1.1.5), encoded by A3GE_RS0109050.
- 1-Acyl-sn-glycero-3-phosphoglycerol (n-C16:0) + Water -> Glycerophosphoglycerol + proton + Hexadecanoate (n-C16:0) in the cytosol. Lysophospholipase L1 (2-acylglycerophosphoglycerol, n-C16:0) (EC 3.1.1.5), encoded by A3GE_RS0109050.
- 1-Acyl-sn-glycero-3-phosphoglycerol (n-C16:1) + Water -> Glycerophosphoglycerol + proton + Hexadecenoate (n-C16:1) in the cytosol. Lysophospholipase L1 (2-acylglycerophosphoglycerol, n-C16:1) (EC 3.1.1.5), encoded by A3GE_RS0109050.
- 1-Acyl-sn-glycero-3-phosphoglycerol (n-C18:0) + Water -> Glycerophosphoglycerol + proton + octadecanoate (n-C18:0) in the cytosol. Lysophospholipase L1 (2-acylglycerophosphoglycerol, n-C18:0) (EC 3.1.1.5), encoded by A3GE_RS0109050.
- 1-Acyl-sn-glycero-3-phosphoglycerol (n-C18:1) + Water -> Glycerophosphoglycerol + proton + octadecenoate (n-C18:1) in the cytosol. Lysophospholipase L1 (2-acylglycerophosphoglycerol, n-C18:1) (EC 3.1.1.5), encoded by A3GE_RS0109050.
- 2-dodecanoyl-sn-glycerol 3-phosphate + Water -> laurate + Glycerol 3-phosphate + 2 proton in the cytosol. Lysophospholipase L2 (2-acylglycerophosphotidate, n-C12:0) (EC 3.1.1.5), encoded by A3GE_RS0109050.
- 2-tetradecanoyl-sn-glycerol 3-phosphate + Water -> Glycerol 3-phosphate + 2 proton + tetradecanoate (n-C14:0) in the cytosol. Lysophospholipase L2 (2-acylglycerophosphotidate, n-C14:0) (EC 3.1.1.5), encoded by A3GE_RS0109050.
- 2-tetradec-7-enoyl-sn-glycerol 3-phosphate + Water -> Glycerol 3-phosphate + 2 proton + tetradecenoate (n-C14:1) in the cytosol. Lysophospholipase L2 (2-acylglycerophosphotidate, n-C14:1) (EC 3.1.1.5), encoded by A3GE_RS0109050.
- 2-hexadecanoyl-sn-glycerol 3-phosphate + Water -> Glycerol 3-phosphate + 2 proton + Hexadecanoate (n-C16:0) in the cytosol. Lysophospholipase L2 (2-acylglycerophosphotidate, n-C16:0) (EC 3.1.1.5), encoded by A3GE_RS0109050.
- 2-hexadec-9-enoyl-sn-glycerol 3-phosphate + Water -> Glycerol 3-phosphate + 2 proton + Hexadecenoate (n-C16:1) in the cytosol. Lysophospholipase L2 (2-acylglycerophosphotidate, n-C16:1) (EC 3.1.1.5), encoded by A3GE_RS0109050.
- 2-octadecanoyl-sn-glycerol 3-phosphate + Water -> Glycerol 3-phosphate + 2 proton + octadecanoate (n-C18:0) in the cytosol. Lysophospholipase L2 (2-acylglycerophosphotidate, n-C18:0) (EC 3.1.1.5), encoded by A3GE_RS0109050.
- 2-octadec-11-enoyl-sn-glycerol 3-phosphate + Water -> Glycerol 3-phosphate + 2 proton + octadecenoate (n-C18:1) in the cytosol. Lysophospholipase L2 (2-acylglycerophosphotidate, n-C18:1) (EC 3.1.1.5), encoded by A3GE_RS0109050.
- 2-Acyl-sn-glycero-3-phosphoethanolamine (n-C12:0) + Water -> laurate + sn-Glycero-3-phosphoethanolamine + proton in the cytosol. Lysophospholipase L2 (2-acylglycerophosphoethanolamine, n-C12:0) (EC 3.1.1.5), encoded by A3GE_RS0109050.
- 2-Acyl-sn-glycero-3-phosphoethanolamine (n-C14:0) + Water -> sn-Glycero-3-phosphoethanolamine + proton + tetradecanoate (n-C14:0) in the cytosol. Lysophospholipase L2 (2-acylglycerophosphoethanolamine, n-C14:0) (EC 3.1.1.5), encoded by A3GE_RS0109050.
- 2-Acyl-sn-glycero-3-phosphoethanolamine (n-C14:1) + Water -> sn-Glycero-3-phosphoethanolamine + proton + tetradecenoate (n-C14:1) in the cytosol. Lysophospholipase L2 (2-acylglycerophosphoethanolamine, n-C14:1) (EC 3.1.1.5), encoded by A3GE_RS0109050.
- 2-Acyl-sn-glycero-3-phosphoethanolamine (n-C16:0) + Water -> sn-Glycero-3-phosphoethanolamine + proton + Hexadecanoate (n-C16:0) in the cytosol. Lysophospholipase L2 (2-acylglycerophosphoethanolamine, n-C16:0) (EC 3.1.1.5), encoded by A3GE_RS0109050.
- 2-Acyl-sn-glycero-3-phosphoethanolamine (n-C16:1) + Water -> sn-Glycero-3-phosphoethanolamine + proton + Hexadecenoate (n-C16:1) in the cytosol. Lysophospholipase L2 (2-acylglycerophosphoethanolamine, n-C16:1) (EC 3.1.1.5), encoded by A3GE_RS0109050.
- 2-Acyl-sn-glycero-3-phosphoethanolamine (n-C18:0) + Water -> sn-Glycero-3-phosphoethanolamine + proton + octadecanoate (n-C18:0) in the cytosol. Lysophospholipase L2 (2-acylglycerophosphoethanolamine, n-C18:0) (EC 3.1.1.5), encoded by A3GE_RS0109050.
- 2-Acyl-sn-glycero-3-phosphoethanolamine (n-C18:1) + Water -> sn-Glycero-3-phosphoethanolamine + proton + octadecenoate (n-C18:1) in the cytosol. Lysophospholipase L2 (2-acylglycerophosphoethanolamine, n-C18:1) (EC 3.1.1.5), encoded by A3GE_RS0109050.
- 2-Acyl-sn-glycero-3-phosphoglycerol (n-C12:0) + Water -> laurate + Glycerophosphoglycerol + proton in the cytosol. Lysophospholipase L2 (2-acylglycerophosphoglycerol, n-C12:0) (EC 3.1.1.5), encoded by A3GE_RS0109050.
- 2-Acyl-sn-glycero-3-phosphoglycerol (n-C14:0) + Water -> Glycerophosphoglycerol + proton + tetradecanoate (n-C14:0) in the cytosol. Lysophospholipase L2 (2-acylglycerophosphoglycerol, n-C14:0) (EC 3.1.1.5), encoded by A3GE_RS0109050.
- 2-Acyl-sn-glycero-3-phosphoglycerol (n-C14:1) + Water -> Glycerophosphoglycerol + proton + tetradecenoate (n-C14:1) in the cytosol. Lysophospholipase L2 (2-acylglycerophosphoglycerol, n-C14:1) (EC 3.1.1.5), encoded by A3GE_RS0109050.
- 2-Acyl-sn-glycero-3-phosphoglycerol (n-C16:0) + Water -> Glycerophosphoglycerol + proton + Hexadecanoate (n-C16:0) in the cytosol. Lysophospholipase L2 (2-acylglycerophosphoglycerol, n-C16:0) (EC 3.1.1.5), encoded by A3GE_RS0109050.
- 2-Acyl-sn-glycero-3-phosphoglycerol (n-C16:1) + Water -> Glycerophosphoglycerol + proton + Hexadecenoate (n-C16:1) in the cytosol. Lysophospholipase L2 (2-acylglycerophosphoglycerol, n-C16:1) (EC 3.1.1.5), encoded by A3GE_RS0109050.
- 2-Acyl-sn-glycero-3-phosphoglycerol (n-C18:0) + Water -> Glycerophosphoglycerol + proton + octadecanoate (n-C18:0) in the cytosol. Lysophospholipase L2 (2-acylglycerophosphoglycerol, n-C18:0) (EC 3.1.1.5), encoded by A3GE_RS0109050.
- 2-Acyl-sn-glycero-3-phosphoglycerol (n-C18:1) + Water -> Glycerophosphoglycerol + proton + octadecenoate (n-C18:1) in the cytosol. Lysophospholipase L2 (2-acylglycerophosphoglycerol, n-C18:1) (EC 3.1.1.5), encoded by A3GE_RS0109050.